A KEGG organism pathway
Organism: Exiguobacterium marinum (Prokaryotes > Bacteria > Bacilli > Exiguobacterium)
Genes are placed on KEGG's reference pathway by orthology. The organism may not use every step.

Genes:
- PTI97_00060: AMP-binding protein [K01897; EC 6.2.1.3]
- PTI97_03465: long-chain-fatty-acid--CoA ligase [K01897; EC 6.2.1.3]
- PTI97_04120: AMP-binding protein [K01897; EC 6.2.1.3]
- icd (PTI97_09035): NADP-dependent isocitrate dehydrogenase [K00031; EC 1.1.1.42]
- PTI97_00310: catalase [K03781; EC 1.11.1.6]
- PTI97_03730: catalase [K03781; EC 1.11.1.6]
- PTI97_08540: superoxide dismutase [K04564; EC 1.15.1.1]

Name of this pathway: Peroxisome - Exiguobacterium marinum
KEGG pathway emm04146
Class: Cellular Processes > Transport and catabolism
